Secondary metabolism > phenolics > flavonoid biosynthesis > flavonol glycosides > flavonol-3-O-glycoside rhamnosyltransferase
Quercus lobata, MapMan bin assignment (PLAZA 5.0)

Identifier: 9.2.2.7.3
Parent bin: Secondary metabolism > phenolics > flavonoid biosynthesis > flavonol glycosides

Genes assigned to this bin (7):
- LOC115962842 (UDP-glycosyltransferase 89B2-like)
- LOC115962898 (flavonol 3-O-glucosyltransferase UGT89B1-like)
- LOC115964495 (flavonol 3-O-glucosyltransferase UGT89B1-like)
- LOC115964700 (UDP-glycosyltransferase 89B2-like)
- LOC115966000 (flavonol 3-O-glucosyltransferase UGT89B1-like)
- LOC115979032 (UDP-glycosyltransferase 89A2-like)
- QL10p021185
